Organism: Rattus norvegicus (translated from human by orthology)
Evidence: text mining, prediction, high-throughput screens or automatic expansion of pathway diagrams; not curated as such by hand

Text-mined or predicted regulation:
1. Transcription factors without a cited paper, each regulates transcription of [this gene product]: A0A8I5ZMQ8, Egr1, Ets1, Fos, Foxa1 [PAZAR, DoRothEA confidence D]; E2f4 [ENCODE-proximal, PAZAR, ReMap, DoRothEA confidence B]; Hes1 [ReMap, DoRothEA confidence D]; Spi1 [ARACNe-GTEx, HOCOMOCO, PAZAR, DoRothEA confidence B]

Target: Kif18b
Identifier: Q4KLL9
Protein name: Kinesin-like protein KIF18B